Pathway: Fluorobenzoate degradation - Phormidium sp. PBR-2020
KEGG pathway phor00364
Organism: Phormidium sp. PBR-2020 (Prokaryotes > Bacteria > Cyanobacteriota > Phormidium)
Genes are placed on KEGG's reference pathway by orthology. The organism may not use every step.
Class: Metabolism > Xenobiotics biodegradation and metabolism

Reactions:
- 5-Fluoromuconolactone => 2-Maleylacetate. 5-Fluoromuconolactone + H2O <=> 2-Maleylacetate + Hydrofluoric acid (R08120, EC 3.1.1.45). Catalysed by carboxymethylenebutenolidase: JWS08_20055.
- 4-Fluoromuconolactone => 2-Maleylacetate. 4-Fluoromuconolactone + H2O <=> 2-Maleylacetate + Hydrofluoric acid (R08121, EC 3.1.1.45). Catalysed by carboxymethylenebutenolidase: JWS08_20055.
